Tyrosine metabolism in Gemmiger formicilis ERR1204047
Subsystem of AGORA2 Gemmiger formicilis ERR1204047, a genome-scale metabolic model of Gemmiger formicilis ERR1204047, version 2.01. It holds 3 reactions and 5 genes.
Reactions are grouped by the subsystem they have in other AGORA2 strains.

1. prephenate dehydrogenase (PPND), EC 1.3.1.12
   NAD+ + Prephenate => 3-(4-hydroxyphenyl)pyruvate + CO2 + NADH  (cytoplasm)
   Genes: ERR1204047.contigs.RAST.CDS.2681
   MetaNetX MNXR4402

2. Tyrosine Transaminase (TYRTA), EC 2.6.1.1, 2.6.1.5, 2.6.1.57, 2.6.1.9
   2-Oxoglutarate + L-tyrosine <=> 3-(4-hydroxyphenyl)pyruvate + L-glutamate  (cytoplasm)
   Genes: ERR1204047.contigs.RAST.CDS.1662 or ERR1204047.contigs.RAST.CDS.557 or ERR1204047.contigs.RAST.CDS.2020 or ERR1204047.contigs.RAST.CDS.557 or (unknown gene and ERR1204047.contigs.RAST.CDS.773)
   KEGG R00734; MetaNetX MNXR105000

3. PrephenateNADP+ oxidoreductase(decarboxylating) (PPND2), EC 1.3.1.13
   NADP+ + Prephenate => 3-(4-hydroxyphenyl)pyruvate + CO2 + NADPH  (cytoplasm)
   Genes: ERR1204047.contigs.RAST.CDS.2681
   MetaNetX MNXR4403